Translation factors in Elusimicrobiota bacterium

Genome GCA_023213235.1 (Other_Bacteria); 11 of 21 orthologous groups present.

- SUI1, Translation initiation factor 1 (eIF-1/SUI1) (COG0023): M0D55_02320 (UPT74590.1, 99 aa)
- TufA, Translation elongation factor EF-Tu, a GTPase (COG0050): M0D55_00270 (UPT74248.1, 395 aa), M0D55_19150 (UPT73928.1, 395 aa)
- PrfA, Protein chain release factor RF1 (COG0216): M0D55_14015 (UPT73005.1, 131 aa), M0D55_15840 (UPT73330.1, 350 aa)
- Efp, Translation elongation factor P (EF-P)/translation initiation factor 5A (eIF-5A) (COG0231): M0D55_05635 (UPT75189.1, 334 aa)
- Tsf, Translation elongation factor EF-Ts (COG0264): M0D55_11045 (UPT72507.1, 288 aa)
- InfC, Translation initiation factor IF-3 (COG0290): M0D55_17180 (UPT73572.1, 155 aa)
- InfA, Translation initiation factor IF-1 (COG0361): M0D55_19030 (UPT73908.1, 71 aa)
- FusA, Translation elongation factor EF-G, a GTPase (COG0480): M0D55_00055 (UPT74209.1, 323 aa), M0D55_19155 (UPT73929.1, 708 aa)
- InfB, Translation initiation factor IF-2, a GTPase (COG0532): M0D55_10955 (UPT72493.1, 499 aa)
- PrfB, Protein chain release factor PrfB (COG1186): M0D55_00215 (UPT74239.1, 378 aa)
- eRF1, Peptide chain release factor 1 (eRF1) (COG1503): M0D55_02865 (UPT74684.1, 366 aa)
Not found in this genome: Pth (COG0193), SUI2 (COG1093), GCD2 (COG1184), GCD7 (COG1601), TIF6 (COG1976), EFB1 (COG2092), SelB (COG3276), PrfC (COG4108), TEF1 (COG5256), GCD11 (COG5257)
